A KEGG organism pathway
Organism: Desulforamulus ruminis (Prokaryotes > Bacteria > Clostridia > Desulforamulus)
Projected from a reference pathway through KEGG orthologs, so not all of it need apply to this organism.

## Genes
Desru_1851: Ku protein [K10979]
Desru_1861: DNA polymerase LigD, polymerase domain protein [K01971; EC 6.5.1.1]

This pathway is Non-homologous end-joining - Desulforamulus ruminis.
KEGG pathway dru03450
Class: Genetic Information Processing > Replication and repair
